Pyruvate metabolism - Chlamydia serpentis
KEGG pathway csee00620
Organism: Chlamydia serpentis (Prokaryotes > Bacteria > Chlamydiota > Chlamydia)
The steps and any description are KEGG's general ones. This genome's genes are matched to them by orthology.
Class: Metabolism > Carbohydrate metabolism

[Pyruvate oxidation, pyruvate => acetyl-CoA (module M00307, complete in this genome)]
Step 1: Pyruvate + Thiamin diphosphate => 2-(alpha-Hydroxyethyl)thiamine diphosphate. Pyruvate + Thiamin diphosphate <=> 2-(alpha-Hydroxyethyl)thiamine diphosphate + CO2 (R00014, EC 1.2.4.1). Catalysed by pyruvate dehydrogenase E1 component subunit alpha: acoA (C10C_0274); pyruvate dehydrogenase E1 component subunit beta: bfmBAB_2 (C10C_0275).
Step 2: 2-(alpha-Hydroxyethyl)thiamine diphosphate + Enzyme N6-(lipoyl)lysine <=> [Dihydrolipoyllysine-residue acetyltransferase] S-acetyldihydrolipoyllysine + Thiamin diphosphate (R03270, EC 1.2.4.1). Catalysed by pyruvate dehydrogenase E1 component subunit alpha: acoA; pyruvate dehydrogenase E1 component subunit beta: bfmBAB_2.
Step 3: [Dihydrolipoyllysine-residue acetyltransferase] S-acetyldihydrolipoyllysine <=> Acetyl-CoA + Enzyme N6-(dihydrolipoyl)lysine. Acetyl-CoA + Enzyme N6-(dihydrolipoyl)lysine <=> CoA + [Dihydrolipoyllysine-residue acetyltransferase] S-acetyldihydrolipoyllysine (R02569, EC 2.3.1.12). Catalysed by pyruvate dehydrogenase E2 component (dihydrolipoyllysine-residue acetyltransferase): pdhC_1 (C10C_0276).
- Alternative to steps 1-3: Pyruvate => Acetyl-CoA. Pyruvate + CoA + NAD+ <=> Acetyl-CoA + CO2 + NADH + H+ (R00209, EC 1.2.1.104). Catalysed by pyruvate dehydrogenase E1 component subunit alpha: acoA; pyruvate dehydrogenase E1 component subunit beta: bfmBAB_2; dihydrolipoyl dehydrogenase: pdhD (C10C_0803); pyruvate dehydrogenase E2 component (dihydrolipoyllysine-residue acetyltransferase): pdhC_1.
Step 4: Enzyme N6-(dihydrolipoyl)lysine <=> Enzyme N6-(lipoyl)lysine. Enzyme N6-(dihydrolipoyl)lysine + NAD+ <=> Enzyme N6-(lipoyl)lysine + NADH + H+ (R07618, EC 1.8.1.4). Catalysed by dihydrolipoyl dehydrogenase: pdhD.

[Further reactions]
- Oxaloacetate <=> (S)-Malate. (S)-Malate + NAD+ <=> Oxaloacetate + NADH + H+ (R00342, EC 1.1.1.37). Catalysed by malate dehydrogenase: mdh (C10C_1000).
- Phosphoenolpyruvate => Pyruvate. ATP + Pyruvate <=> ADP + Phosphoenolpyruvate (R00200, EC 2.7.1.40). Catalysed by pyruvate kinase: pyk (C10C_0077).
- Acetyl-CoA => Malonyl-CoA. ATP + Acetyl-CoA + HCO3- <=> ADP + Orthophosphate + Malonyl-CoA (R00742, EC 6.4.1.2). Catalysed by acetyl-CoA carboxylase, biotin carboxylase subunit: accC (C10C_0156); acetyl-CoA carboxylase carboxyl transferase subunit alpha: accA (C10C_0378); acetyl-CoA carboxylase carboxyl transferase subunit beta: accD (C10C_0038); acetyl-CoA carboxylase biotin carboxyl carrier protein: accB (C10C_0157).
- Phosphoenolpyruvate => Pyruvate. Nucleoside triphosphate + Pyruvate <=> NDP + Phosphoenolpyruvate (R02320, EC 2.7.1.40). Catalysed by pyruvate kinase: pyk.
- Oxaloacetate <=> Phosphoenolpyruvate. GTP + Oxaloacetate <=> GDP + Phosphoenolpyruvate + CO2 (R00431, EC 4.1.1.32). Catalysed by phosphoenolpyruvate carboxykinase (GTP): pckG (C10C_0821).
- Oxaloacetate <=> Phosphoenolpyruvate. ITP + Oxaloacetate <=> IDP + Phosphoenolpyruvate + CO2 (R00726, EC 4.1.1.32). Catalysed by phosphoenolpyruvate carboxykinase (GTP): pckG.
- (S)-Malate <=> Fumarate. (S)-Malate <=> Fumarate + H2O (R01082, EC 4.2.1.2). Catalysed by fumarate hydratase, class II: fumC (C10C_0985).

[Compounds on the reference map, across all species]
Pyruvate; Acetyl-CoA; Acetate; Oxaloacetate; Succinate; Formate; Thiamin diphosphate; Phosphoenolpyruvate; Malonyl-CoA; Acetaldehyde; Fumarate; (S)-Malate; (S)-Lactate; Acetyl phosphate; (R)-Lactate; Acetoacetyl-CoA; (S)-Lactaldehyde; Ethanol; Methylglyoxal; (R)-Lactaldehyde; (R)-2-Hydroxybutane-1,2,4-tricarboxylate; (R)-2-Ethylmalate; alpha-Isopropylmalate; Acetylenedicarboxylate; (R)-S-Lactoylglutathione; 2-Hydroxyethylenedicarboxylate; 2-(alpha-Hydroxyethyl)thiamine diphosphate; Acetyl adenylate; 2-Propylmalate; Enzyme N6-(lipoyl)lysine; Enzyme N6-(dihydrolipoyl)lysine; [Dihydrolipoyllysine-residue acetyltransferase] S-acetyldihydrolipoyllysine

[Modules complete in this genome]
- Pyruvate oxidation, pyruvate => acetyl-CoA (M00307)

[Related pathways]
- Glycolysis / Gluconeogenesis; Citrate cycle (TCA cycle); Fatty acid biosynthesis; Alanine, aspartate and glutamate metabolism; Glycine, serine and threonine metabolism; Valine, leucine and isoleucine biosynthesis; Lysine biosynthesis; Glyoxylate and dicarboxylate metabolism; Propanoate metabolism; Nicotinate and nicotinamide metabolism
